Type III secretion system in Antarctobacter heliothermus SMS3

Genome GCF_002237555.1 (Alphaproteobacteria); 4 of 37 orthologous groups present.

- MltE, Lytic murein transglycosylase or regulatory protein (may contain LysM/invasin domain), includes type III secretion system proteins IagB/IpgF/YsaH (COG0741): ANTHELSMS3_RS09975 (WP_094034734.1, 650 aa), ANTHELSMS3_RS10325 (WP_094034794.1, 160 aa), ANTHELSMS3_RS17860 (WP_094036059.1, 197 aa), ANTHELSMS3_RS21775 (WP_094036709.1, 292 aa)
- SctN, Flagellar biosynthesis/Type III secretion system ATPase FliI/YscN/InvC/EscN, SctN family (COG1157): ANTHELSMS3_RS05330 (WP_094033974.1, 455 aa)
- SctQ, Flagellar biosynthesis/Type III secretion system protein FliN/YscQ/SpaO/HrcQ, SctQ family (COG1886): ANTHELSMS3_RS05655 (WP_094034031.1, 95 aa)
- YopM, Type III secretion system effector YopM, contains leucine-rich repeats (COG4886): ANTHELSMS3_RS06185 (WP_094034120.1, 242 aa)
Not found in this genome: FlgN (COG3418), LcrH (COG6021), LcrQ (COG6030), SctA (COG6009), SctB (COG6010), SctD (COG6011), SctE (COG5613), SctF (COG6012), SctG (COG3126), SctI (COG6013), SctJ (COG4669), SctK (COG6014), SctL (COG1317), SctO (COG6015), SctP (COG6016), SctR (COG4790), SctS (COG4794), SctT (COG4791), SctU (COG4792), SctV (COG4789), SctW (COG6017), SycN (COG6023), TyeA (COG6024), YlqH (COG2257), YopE (COG6025), YopH (COG5599), YopP (COG6026), YopR (COG6028), YopT (COG6029), YscB (COG6020), YscE (COG6019), YscG (COG6018), YscX (COG6022)
